Oxidative phosphorylation in Aliarcobacter vitoriensis

Class: Energy metabolism. Proteins placed by automatic annotation (unreviewed entries).

Member: cytochrome-c oxidase (EC 7.1.1.9). Genes: ccoN (CRU91_06750, A0A366MRD6)
  4 Fe(II)-[cytochrome c] + O2 + 8 H(+)(in) = 4 Fe(III)-[cytochrome c] + 2 H2O + 4 H(+)(out) [RHEA:11436]
Other members. Genes: CRU91_06765 (A0A366MRF8)
